Organism: Streptomyces calidiresistens. Proteins placed by automatic annotation (unreviewed entries).

Sub-pathway: UDP-N-acetyl-alpha-D-glucosamine from N-acetyl-alpha-D-glucosamine 1-phosphate
Step 1 of 1: UDP-N-acetylglucosamine diphosphorylase (EC 2.7.7.23); glucosamine-1-phosphate N-acetyltransferase (EC 2.3.1.157). Genes: glmU (FOE67_08745, A0A7W3XW87)
  N-acetyl-alpha-D-glucosamine 1-phosphate + UTP + H(+) = UDP-N-acetyl-alpha-D-glucosamine + diphosphate [RHEA:13509]
  alpha-D-glucosamine 1-phosphate + acetyl-CoA = N-acetyl-alpha-D-glucosamine 1-phosphate + CoA + H(+) [RHEA:13725]

Pathway: UDP-N-acetyl-alpha-D-glucosamine biosynthesis (nucleotide-sugar biosynthesis) in Streptomyces calidiresistens.
